Methylglyoxal degradation in Pigmentiphaga litoralis

Class: Secondary metabolite metabolism. Proteins placed by automatic annotation (unreviewed entries).

Sub-pathway: (R)-lactate from methylglyoxal
Step 1 of 2: lactoylglutathione lyase (EC 4.4.1.5). Genes: FHW18_001938 (A0A7Y9LLK5)
  (R)-S-lactoylglutathione = methylglyoxal + glutathione [RHEA:19069]
Step 2 of 2: hydroxyacylglutathione hydrolase (EC 3.1.2.6). Genes: gloB (FHW18_004370, A0A7Y9LPV5)
  an S-(2-hydroxyacyl)glutathione + H2O = a 2-hydroxy carboxylate + glutathione + H(+) [RHEA:21864]
